Protoporphyrin-IX biosynthesis in Ameyamaea chiangmaiensis

Class: Porphyrin-containing compound metabolism. Proteins placed by automatic annotation (unreviewed entries).

Sub-pathway: 5-aminolevulinate from glycine
Step 1 of 1: 5-aminolevulinate synthase (EC 2.3.1.37). Genes: hemA (HUK82_10145, A0A850PGA9)
  succinyl-CoA + glycine + H(+) = 5-aminolevulinate + CO2 + CoA [RHEA:12921]

Sub-pathway: coproporphyrinogen-III from 5-aminolevulinate
Step 1 of 4: porphobilinogen synthase (EC 4.2.1.24). Genes: hemB (HUK82_02940, A0A850P4F3)
  2 5-aminolevulinate = porphobilinogen + 2 H2O + H(+) [RHEA:24064]
Step 2 of 4: hydroxymethylbilane synthase (EC 2.5.1.61). Genes: hemC (HUK82_13795, A0A850PCE0)
  4 porphobilinogen + H2O = hydroxymethylbilane + 4 NH4(+) [RHEA:13185]
Step 4 of 4: uroporphyrinogen decarboxylase (EC 4.1.1.37). Genes: hemE (HUK82_03960, A0A850PCP5)
  uroporphyrinogen III + 4 H(+) = coproporphyrinogen III + 4 CO2 [RHEA:19865]

Sub-pathway: protoporphyrinogen-IX from coproporphyrinogen-III (AdoMet route)
Step 1 of 1: coproporphyrinogen dehydrogenase (EC 1.3.98.3). Genes: hemN (HUK82_10230, A0A850P8M2)
  coproporphyrinogen III + 2 S-adenosyl-L-methionine = protoporphyrinogen IX + 2 5'-deoxyadenosine + 2 L-methionine + 2 CO2 [RHEA:15425]

Sub-pathway: protoporphyrinogen-IX from coproporphyrinogen-III (O2 route)
Step 1 of 1: coproporphyrinogen oxidase (EC 1.3.3.3). Genes: hemF (HUK82_06555, A0A850P6H7)
  coproporphyrinogen III + O2 + 2 H(+) = protoporphyrinogen IX + 2 CO2 + 2 H2O [RHEA:18257]

Sub-pathway: protoporphyrin-IX from protoporphyrinogen-IX
Step 1 of 1. Genes: hemJ (HUK82_03970, A0A850P751)
  protoporphyrinogen IX + 3 A = protoporphyrin IX + 3 AH2 [RHEA:62000]
